Pyruvate metabolism in Tolypothrix bouteillei VB521301
Subsystem of EMBL GEMs Tolypothrix bouteillei VB521301, a genome-scale metabolic model of Tolypothrix bouteillei VB521301. It holds 14 reactions and 15 genes.
The model file names no subsystems; reactions are grouped by the subsystem or pathway that their identifiers have in BiGG, VMH, KEGG or MetaCyc, so a group may be only a fragment of its pathway.

- Acetate + ATP ⇌ Acetyl phosphate + ADP in the cytosol. Acetate kinase (EC 2.7.2.15), encoded by WP_038079238.1 or WP_038080425.1.
- Acetyl-CoA + Phosphate ⇌ Acetyl phosphate + CoA in the cytosol. Phosphotransacetylase (EC 2.3.1.8), encoded by WP_038081574.1.
- Acetate + ATP + CoA → Acetyl-CoA + AMP + Diphosphate in the cytosol. Acetyl-CoA synthetase (EC 6.2.1.1), encoded by WP_038083448.1 or WP_038083816.1.
- Acetaldehyde + CoA + NAD+ ⇌ Acetyl-CoA + H+ + NADH in the cytosol. Acetaldehyde dehydrogenase (acetylating) (EC 1.2.1.10), encoded by WP_038071962.1.
- Acetyl-CoA + 2 H+ + 2 NADH → CoA + Ethanol + 2 NAD+ in the cytosol. Acetaldehyde dehydrogenase, encoded by WP_038071962.1.
- Ethanol + NAD+ ⇌ Acetaldehyde + H+ + NADH in the cytosol. Alcohol dehydrogenase (ethanol) (EC 1.1.1.71), encoded by WP_038071962.1 or WP_038080916.1.
- Acetaldehyde + H+ + NADH → Ethanol + NAD+ in the cytosol. Alcohol dehydrogenase  reverse rxn  acetaldehyde   ethanol (EC 1.1.1.71), encoded by WP_038071962.1.
- Acetol + H+ + NADPH → (S)-Propane-1,2-diol + NADP+ in the cytosol. Aldose reductase (acetol), no gene assigned.
- Reduced glutathione + D-Lactaldehyde + NAD+ ⇌ H+ + (R)-S-Lactoylglutathione + NADH in the cytosol. D-Lactaldehyde NAD+ oxidoreductase (glutathione-formylating), encoded by WP_038080916.1 or WP_038089546.1.
- D-Lactate + NAD+ ⇌ H+ + NADH + Pyruvate in the cytosol. D-lactate dehydrogenase (EC 1.1.1.28), encoded by WP_038077152.1.
- CoA + Pyruvate → Acetyl-CoA + Formate in the cytosol. Pyruvate formate lyase (EC 2.3.1.54), encoded by WP_038085598.1 or (WP_038085598.1 and WP_038085603.1).
- CoA + H+ + Pyruvate + Flavodoxin (oxidized) - obsolete → Acetyl-CoA + CO2 + Flavodoxin (reduced) - obsolete in the cytosol. Pyruvate flavodoxin oxidoreductase (EC 1.2.7.-, 1.2.7.1), encoded by WP_038075565.1 and WP_038078517.1.
- H+ + H2O + 1.5 O2 + Phosphate + Pyruvate → Acetyl phosphate + CO2 + 2 Hydrogen peroxide in the cytosol. Pyruvate Oxidase (2), encoded by WP_038080767.1.
- H+ + Pyruvate → Acetaldehyde + CO2 in the cytosol. Pyruvate decarboxylase (EC 4.1.1.1), encoded by WP_038095086.1.

Genes: WP_038071962.1, WP_038079238.1, WP_038080425.1, WP_038083448.1, WP_038083816.1, WP_038080916.1, WP_038089546.1, WP_038077152.1, WP_038085598.1, WP_038085603.1, WP_038075565.1, WP_038078517.1, WP_038080767.1, WP_038081574.1, WP_038095086.1